NAD(+) biosynthesis in Bartonella rochalimae ATCC BAA-1498

Class: Cofactor biosynthesis. Proteins placed by automatic annotation (unreviewed entries).

Sub-pathway: nicotinate D-ribonucleotide from nicotinate
Step 1 of 1: nicotinate phosphoribosyltransferase (EC 6.3.4.21). Genes: pncB (O99_00020, E6YJX0)
  5-phospho-alpha-D-ribose 1-diphosphate + nicotinate + ATP + H2O = nicotinate beta-D-ribonucleotide + ADP + phosphate + diphosphate [RHEA:36163]

Sub-pathway: deamido-NAD(+) from nicotinate D-ribonucleotide
Step 1 of 1: nicotinate-nucleotide adenylyltransferase (EC 2.7.7.18). Genes: nadD (O99_00615, E6YMZ2)
  nicotinate beta-D-ribonucleotide + ATP + H(+) = deamido-NAD(+) + diphosphate [RHEA:22860]

Sub-pathway: NAD(+) from deamido-NAD(+) (L-Gln route)
Step 1 of 1: NAD(+) synthase (glutamine-hydrolyzing) (EC 6.3.5.1). Genes: nadE (O99_00344, E6YM41)
  deamido-NAD(+) + L-glutamine + ATP + H2O = L-glutamate + AMP + diphosphate + NAD(+) + H(+) [RHEA:24384]
